A KEGG organism pathway
Organism: Papilio machaon (common yellow swallowtail) (Eukaryotes > Animals > Insects > Lepidoptera)
Genes are placed on KEGG's reference pathway by orthology. The organism may not use every step.

## Reaction sequence 1 (genes listed for only part of it)
(1) L-Methionine => S-Adenosyl-L-methionine. Orthophosphate + Diphosphate + S-Adenosyl-L-methionine <=> ATP + L-Methionine + H2O (R00177, EC 2.5.1.6). Catalysed by S-adenosylmethionine synthetase: Sam-S (106718854).
(2) S-Adenosyl-L-methionine => S-Adenosylmethioninamine. S-Adenosyl-L-methionine + H+ <=> S-Adenosylmethioninamine + CO2 (R00178, EC 4.1.1.50). Catalysed by S-adenosylmethionine decarboxylase: SamDC (106713251), 106715368.
(3) S-Adenosylmethioninamine => 5'-Methylthioadenosine. S-Adenosylmethioninamine + Putrescine <=> 5'-Methylthioadenosine + Spermidine (R01920, EC 2.5.1.16). Catalysed by spermidine synthase: SpdS (106715953).
(4) 5'-Methylthioadenosine => 5-Methylthio-D-ribose. Reaction R01401. No gene is listed for this step.
(5) 5-Methylthio-D-ribose => S-Methyl-5-thio-D-ribose 1-phosphate. Reaction R04143. No gene is listed for this step.
  Alternative to steps 4-5: 5'-Methylthioadenosine => S-Methyl-5-thio-D-ribose 1-phosphate. 5'-Methylthioadenosine + Orthophosphate <=> Adenine + S-Methyl-5-thio-D-ribose 1-phosphate (R01402, EC 2.4.2.28). Catalysed by 5'-methylthioadenosine phosphorylase: Mtap (106711001).
(6) S-Methyl-5-thio-D-ribose 1-phosphate <=> S-Methyl-5-thio-D-ribulose 1-phosphate (R04420, EC 5.3.1.23). Catalysed by methylthioribose-1-phosphate isomerase: 106720768.
(7) S-Methyl-5-thio-D-ribulose 1-phosphate => 2,3-Diketo-5-methylthiopentyl-1-phosphate. S-Methyl-5-thio-D-ribulose 1-phosphate <=> 2,3-Diketo-5-methylthiopentyl-1-phosphate + H2O (R07392, EC 4.2.1.109). Catalysed by methylthioribulose-1-phosphate dehydratase: 106717676.
(8) 2,3-Diketo-5-methylthiopentyl-1-phosphate => 2-Hydroxy-3-keto-5-methylthiopentenyl-1-phosphate. Reaction R07393. No gene is listed for this step.
(9) 2-Hydroxy-3-keto-5-methylthiopentenyl-1-phosphate => 1,2-Dihydroxy-5-(methylthio)pent-1-en-3-one. Reaction R07394. No gene is listed for this step.
  Alternative to steps 8-9: 2,3-Diketo-5-methylthiopentyl-1-phosphate => 1,2-Dihydroxy-5-(methylthio)pent-1-en-3-one. 2,3-Diketo-5-methylthiopentyl-1-phosphate + H2O <=> 1,2-Dihydroxy-5-(methylthio)pent-1-en-3-one + Orthophosphate (R07395, EC 3.1.3.77). Catalysed by enolase-phosphatase E1: 106721644.
(10) 1,2-Dihydroxy-5-(methylthio)pent-1-en-3-one => 4-Methylthio-2-oxobutanoic acid. 1,2-Dihydroxy-5-(methylthio)pent-1-en-3-one + Oxygen <=> 4-Methylthio-2-oxobutanoic acid + Formate (R07364, EC 1.13.11.54). Catalysed by 1,2-dihydroxy-3-keto-5-methylthiopentene dioxygenase: 106714153, Adi1 (106714154).
(11) 4-Methylthio-2-oxobutanoic acid => L-Methionine. 4-Methylthio-2-oxobutanoic acid + L-Glutamate <=> L-Methionine + 2-Oxoglutarate (R07396, EC 2.6.1.5). Catalysed by tyrosine aminotransferase: Tat (106719845).

## Reaction sequence 2
(1) L-Methionine => S-Adenosyl-L-methionine. Reaction R00177 (Sam-S), as in step 1 of reaction sequence 1.
(2) S-Adenosyl-L-methionine => S-Adenosyl-L-homocysteine. S-Adenosyl-L-methionine + DNA cytosine <=> S-Adenosyl-L-homocysteine + 5-Methylcytosine in DNA (R04858, EC 2.1.1.37). Catalysed by DNA (cytosine-5)-methyltransferase 1: Dnmt1 (106710532).
(3) S-Adenosyl-L-homocysteine => L-Homocysteine. S-Adenosyl-L-homocysteine + H2O <=> Adenosine + L-Homocysteine (R00192, EC 3.13.2.1). Catalysed by adenosylhomocysteinase: AhcyL1 (106709499), Ahcy (106720008).
(4) L-Serine + L-Homocysteine => L-Cystathionine. L-Serine + L-Homocysteine <=> L-Cystathionine + H2O (R01290, EC 4.2.1.22). Catalysed by cystathionine beta-synthase: 106721687.

## Further reactions
  L-Cystathionine => L-Homocysteine. L-Cystathionine + H2O <=> L-Homocysteine + Ammonia + Pyruvate (R01286, EC 4.4.1.13). Catalysed by kynurenine---oxoglutarate transaminase / cysteine-S-conjugate beta-lyase / glutamine---phenylpyruvate transaminase: Kyat (106711437).
  L-Cystathionine <=> L-Cysteine. L-Cystathionine + H2O <=> L-Cysteine + Ammonia + 2-Oxobutanoate (R01001, EC 4.4.1.1). Catalysed by cystathionine gamma-lyase: Cth (106717588).
  O-Acetyl-L-serine + Hydrogen sulfide => L-Cysteine. O-Acetyl-L-serine + Hydrogen sulfide <=> L-Cysteine + Acetate (R00897, EC 2.5.1.47). Catalysed by cysteine synthase: 106713822.
  S-Adenosyl-L-methionine => S-Adenosyl-L-homocysteine. S-Adenosyl-L-methionine + Glycine <=> S-Adenosyl-L-homocysteine + Sarcosine (R00367, EC 2.1.1.20). Catalysed by glycine N-methyltransferase: 106708644.
  S-Adenosylmethioninamine => 5'-Methylthioadenosine. S-Adenosylmethioninamine + Spermidine <=> 5'-Methylthioadenosine + Spermine (R02869, EC 2.5.1.22). Catalysed by spermine synthase: Sms (106710981).
  1,2-Dihydroxy-5-(methylthio)pent-1-en-3-one => 3-(Methylthio)propanoate. 1,2-Dihydroxy-5-(methylthio)pent-1-en-3-one + Oxygen <=> 3-(Methylthio)propanoate + Formate + CO (R07363, EC 1.13.11.53). Catalysed by 1,2-dihydroxy-3-keto-5-methylthiopentene dioxygenase: 106714153, Adi1.
  L-Homocysteine => L-Methionine. S-Methyl-L-methionine + L-Homocysteine <=> 2 L-Methionine (R11063, EC 2.1.1.10). Catalysed by homocysteine S-methyltransferase: 106710685, 106715835.
  2-Oxobutanoate <=> (S)-2-Aminobutanoate. (S)-2-Aminobutanoate + 2-Oxoglutarate <=> 2-Oxobutanoate + L-Glutamate (R10991, EC 2.6.1.42). Catalysed by branched-chain amino acid aminotransferase: Bcat (106708862).
  (S)-2-Aminobutanoate => gamma-L-Glutamyl-L-2-aminobutyrate. ATP + L-Glutamate + (S)-2-Aminobutanoate <=> ADP + Orthophosphate + gamma-L-Glutamyl-L-2-aminobutyrate (R10993, EC 6.3.2.2). Catalysed by glutamate---cysteine ligase catalytic subunit: Gclc (106712465); glutamate---cysteine ligase regulatory subunit: Gclm (106718703).
  gamma-L-Glutamyl-L-2-aminobutyrate => Ophthalmate. ATP + gamma-L-Glutamyl-L-2-aminobutyrate + Glycine <=> ADP + Orthophosphate + Ophthalmate (R10994, EC 6.3.2.3). Catalysed by glutathione synthase: 106718669, 106718671, 106720544.
  2-Oxobutanoate <=> (S)-2-Aminobutanoate. L-Alanine + 2-Oxobutanoate <=> Pyruvate + (S)-2-Aminobutanoate (R10992, EC 2.6.1.44). Catalysed by alanine-glyoxylate transaminase / (R)-3-amino-2-methylpropionate-pyruvate transaminase: 106716088, 106716108.
  L-Cysteine <=> Pyruvate. L-Cysteine + H2O <=> Hydrogen sulfide + Pyruvate + Ammonia (R00782, EC 4.4.1.1, 4.4.1.13). Catalysed by kynurenine---oxoglutarate transaminase / cysteine-S-conjugate beta-lyase / glutamine---phenylpyruvate transaminase: Kyat; cystathionine gamma-lyase: Cth.
  L-Cysteine => 3-Sulfino-L-alanine. L-Cysteine + Oxygen <=> 3-Sulfino-L-alanine (R00893, EC 1.13.11.20). Catalysed by cysteine dioxygenase: 106709504.
  3-Sulfino-L-alanine => 3-Sulfinylpyruvate. 3-Sulfino-L-alanine + 2-Oxoglutarate <=> 3-Sulfinylpyruvate + L-Glutamate (R02619, EC 2.6.1.1). Catalysed by aspartate aminotransferase, cytoplasmic: 106707412, 106707800; aspartate aminotransferase, mitochondrial: Got2 (106718813).
  Mercaptopyruvate => 3-Mercaptolactate. 3-Mercaptolactate + NAD+ <=> Mercaptopyruvate + NADH + H+ (R03104, EC 1.1.1.27). Catalysed by L-lactate dehydrogenase: Ldh (106715895).
  L-Cysteine <=> Mercaptopyruvate. L-Cysteine + 2-Oxoglutarate <=> Mercaptopyruvate + Glutamate (R00896, EC 2.6.1.1). Catalysed by aspartate aminotransferase, cytoplasmic: 106707412, 106707800; aspartate aminotransferase, mitochondrial: Got2.
  L-Cysteate <=> 3-Sulfopyruvate. L-Cysteate + 2-Oxoglutarate <=> 3-Sulfopyruvate + L-Glutamate (R02433, EC 2.6.1.1). Catalysed by aspartate aminotransferase, cytoplasmic: 106707412, 106707800; aspartate aminotransferase, mitochondrial: Got2.
  L-Cystine => Thiocysteine. L-Cystine + H2O <=> Pyruvate + Ammonia + Thiocysteine (R02408, EC 4.4.1.1, 4.4.1.13). Catalysed by kynurenine---oxoglutarate transaminase / cysteine-S-conjugate beta-lyase / glutamine---phenylpyruvate transaminase: Kyat; cystathionine gamma-lyase: Cth.
  O-Phospho-L-serine <=> 3-Phosphonooxypyruvate. O-Phospho-L-serine + 2-Oxoglutarate <=> 3-Phosphonooxypyruvate + L-Glutamate (R04173, EC 2.6.1.52). Catalysed by phosphoserine aminotransferase: Psat1 (106720764).
  3-Phosphonooxypyruvate <=> 3-Phospho-D-glycerate. 3-Phospho-D-glycerate + NAD+ <=> 3-Phosphonooxypyruvate + NADH + H+ (R01513, EC 1.1.1.95). Catalysed by D-3-phosphoglycerate dehydrogenase / 2-oxoglutarate reductase: 106716975, 106716976, 106717084.
  O-Phospho-L-serine => L-Cysteine. O-Phospho-L-serine + Hydrogen sulfide <=> L-Cysteine + Orthophosphate (R07274, EC 2.5.1.47). Catalysed by cysteine synthase: 106713822.
  (2R)-3-Sulfolactate <=> 3-Sulfopyruvate. (2R)-3-Sulfolactate + NAD+ <=> 3-Sulfopyruvate + NADH + H+ (R07136, EC 1.1.1.37). Catalysed by malate dehydrogenase: Mdh1 (106719505); malate dehydrogenase: 106710536, 106711575, Mdh2 (106712989), 106713504, 106721064.

The pathway described above: Cysteine and methionine metabolism - Papilio machaon (common yellow swallowtail)
KEGG pathway pmac00270
Class: Metabolism > Amino acid metabolism

Cysteine and methionine are sulfur-containing amino acids. Cysteine is synthesized from serine through different pathways in different organism groups. In bacteria and plants, cysteine is converted from serine (via acetylserine) by transfer of hydrogen sulfide. In animals, methionine-derived homocysteine is used as sulfur source and its condensation product with serine (cystathionine) is converted to cysteine. Cysteine is metabolized to pyruvate in multiple routes. Methionine is an essential amino acid, which animals cannot synthesize. In bacteria and plants, methionine is synthesized from aspartate. S-Adenosylmethionine (SAM), synthesized from methionine and ATP, is a methyl group donor in many important transfer reactions including DNA methylation for regulation of gene expression. SAM may also be used to regenerate methionine in the methionine salvage pathway.

## Modules complete in this genome
  Methionine degradation (M00035)
  Methionine salvage pathway (M00034)
  Cysteine biosynthesis, homocysteine + serine => cysteine (M00338)
